Thiamine diphosphate biosynthesis in Bordetella pertussis Tohama I

Class: Cofactor biosynthesis. Proteins placed by automatic annotation (unreviewed entries).

Sub-pathway: thiamine diphosphate from thiamine phosphate
Step 1 of 1: thiamine-phosphate kinase (EC 2.7.4.16). Genes: thiL (BP3487, Q7VTN2)
  thiamine phosphate + ATP = thiamine diphosphate + ADP [RHEA:15913]

Not placed at a step:
Other members. Genes: thiD (BP3598, Q7VTE4), thiD (BP0317, Q7W048)
